Organism: Caenorhabditis elegans

Inferred computationally, by protein orthology, from the curated human pathway; names of forms and residue numbers follow that pathway's proteins.

Steps in order:

(1) Tryptophan is hydroxylated
Equation: O2 + BH4 + L-Trp -> 5HTP + 4aOH-BH4
Takes place in: cytosol
Catalyst: TPH:Fe++, tryptophan 5-monooxygenase activity (EC 1.14.16.4)
Where:
  BH4 = sapropterin
  L-Trp = L-tryptophan zwitterion
  5HTP = 5-hydroxy-L-tryptophan zwitterion
  4aOH-BH4 = 4a-hydroxy-L-erythro-5,6,7,8-tetrahydrobiopterin
  TPH:Fe++ = complex of Fe2+, TPH
  TPH = any of TPH1 (tph-1), TPH2 (tph-1)
References, PMID: 12379098, 10872454, 12511643
Leads to: step 2

(2) Decarboxylation of 5-hydroxytryptophan forms serotonin
Equation: 5HTP -> 5HT + CO2
Takes place in: cytosol
Catalyst: DDC dimer, aromatic-L-amino-acid decarboxylase activity (EC 4.1.1.28)
Where:
  5HT = serotonin(1+)
  DDC dimer = complex of 2 bas-1
  bas-1: with N6-pyridoxal phosphate-L-lysine at 303
References, PMID: 2590185, 1540578
Leads on, in another pathway, to: loading of Serotonin in synaptic vesicles

Genes (2): bas-1, tph-1

Name of the pathway: Serotonin and melatonin biosynthesis
Reactome R-CEL-209931; GO: indolalkylamine biosynthetic process (GO:0046219)

Parent pathway: Metabolism of amine-derived hormones

References, PMID: 16942634, 18155917